Pathway: Peptidoglycan biosynthesis - Sphingobium yanoikuyae
KEGG pathway sya00550
Organism: Sphingobium yanoikuyae (Prokaryotes > Bacteria > Alphaproteobacteria > Sphingobium)
Projected from a reference pathway through KEGG orthologs, so not all of it need apply to this organism.
Class: Metabolism > Glycan biosynthesis and metabolism

Reactions
* UDP-N-acetyl-alpha-D-glucosamine => UDP-N-acetyl-3-(1-carboxyvinyl)-D-glucosamine. Phosphoenolpyruvate + UDP-N-acetyl-alpha-D-glucosamine <=> UDP-N-acetyl-3-(1-carboxyvinyl)-D-glucosamine + Orthophosphate (R00660, EC 2.5.1.7). Catalysed by UDP-N-acetylglucosamine 1-carboxyvinyltransferase: murA (A6768_25215).
* UDP-N-acetyl-3-(1-carboxyvinyl)-D-glucosamine => UDP-N-acetylmuramate. UDP-N-acetylmuramate + NAD+ <=> UDP-N-acetyl-3-(1-carboxyvinyl)-D-glucosamine + NADH + H+ (R03191, EC 1.3.1.98). Catalysed by UDP-N-acetylmuramate dehydrogenase: A6768_15010.
* UDP-N-acetylmuramate => UDP-N-acetylmuramoyl-L-alanine. ATP + UDP-N-acetylmuramate + L-Alanine <=> ADP + Orthophosphate + UDP-N-acetylmuramoyl-L-alanine (R03193, EC 6.3.2.8). Catalysed by UDP-N-acetylmuramate--alanine ligase: A6768_15020.
* UDP-N-acetylmuramoyl-L-alanine => UDP-N-acetylmuramoyl-L-alanyl-D-glutamate. ATP + UDP-N-acetylmuramoyl-L-alanine + D-Glutamate <=> ADP + Orthophosphate + UDP-N-acetylmuramoyl-L-alanyl-D-glutamate (R02783, EC 6.3.2.9). Catalysed by UDP-N-acetylmuramoylalanine--D-glutamate ligase: murD (A6768_15035).
* UDP-N-acetylmuramoyl-L-alanyl-gamma-D-glutamyl-L-lysine + D-Alanyl-D-alanine => UDPMurNAc(oyl-L-Ala-D-gamma-Glu-L-Lys-D-Ala-D-Ala). ATP + UDP-N-acetylmuramoyl-L-alanyl-gamma-D-glutamyl-L-lysine + D-Alanyl-D-alanine <=> ADP + Orthophosphate + UDPMurNAc(oyl-L-Ala-D-gamma-Glu-L-Lys-D-Ala-D-Ala) (R04573, EC 6.3.2.10). Catalysed by UDP-N-acetylmuramoyl-tripeptide--D-alanyl-D-alanine ligase: A6768_15045.
* UDPMurNAc(oyl-L-Ala-D-gamma-Glu-L-Lys-D-Ala-D-Ala) + di-trans,poly-cis-Undecaprenyl phosphate => MurAc(oyl-L-Ala-D-gamma-Glu-L-Lys-D-Ala-D-Ala)-diphospho-undecaprenol. UDPMurNAc(oyl-L-Ala-D-gamma-Glu-L-Lys-D-Ala-D-Ala) + di-trans,poly-cis-Undecaprenyl phosphate <=> UMP + MurAc(oyl-L-Ala-D-gamma-Glu-L-Lys-D-Ala-D-Ala)-diphospho-undecaprenol (R05629, EC 2.7.8.13). Catalysed by phospho-N-acetylmuramoyl-pentapeptide-transferase: A6768_15040.
* MurAc(oyl-L-Ala-D-gamma-Glu-L-Lys-D-Ala-D-Ala)-diphospho-undecaprenol => Undecaprenyl-diphospho-N-acetylmuramoyl-(N-acetylglucosamine)-L-alanyl-gamma-D-glutamyl-L-lysyl-D-alanyl-D-alanine. MurAc(oyl-L-Ala-D-gamma-Glu-L-Lys-D-Ala-D-Ala)-diphospho-undecaprenol + UDP-N-acetyl-alpha-D-glucosamine <=> Undecaprenyl-diphospho-N-acetylmuramoyl-(N-acetylglucosamine)-L-alanyl-gamma-D-glutamyl-L-lysyl-D-alanyl-D-alanine + UDP (R05662, EC 2.4.1.227). Catalysed by UDP-N-acetylglucosamine--N-acetylmuramyl-(pentapeptide) pyrophosphoryl-undecaprenol N-acetylglucosamine transferase: murG (A6768_15025).
* UDP-N-acetylmuramoyl-L-alanyl-D-glutamate => UDP-N-acetylmuramoyl-L-alanyl-gamma-D-glutamyl-meso-2,6-diaminopimelate. ATP + UDP-N-acetylmuramoyl-L-alanyl-D-glutamate + meso-2,6-Diaminoheptanedioate <=> ADP + Orthophosphate + UDP-N-acetylmuramoyl-L-alanyl-gamma-D-glutamyl-meso-2,6-diaminopimelate (R02788, EC 6.3.2.13). Catalysed by UDP-N-acetylmuramoyl-L-alanyl-D-glutamate--2,6-diaminopimelate ligase: A6768_15050.
* UDP-N-acetylmuramoyl-L-alanyl-gamma-D-glutamyl-meso-2,6-diaminopimelate + D-Alanyl-D-alanine => UDP-N-acetylmuramoyl-L-alanyl-D-glutamyl-6-carboxy-L-lysyl-D-alanyl-D-alanine. ATP + UDP-N-acetylmuramoyl-L-alanyl-gamma-D-glutamyl-meso-2,6-diaminopimelate + D-Alanyl-D-alanine <=> ADP + Orthophosphate + UDP-N-acetylmuramoyl-L-alanyl-D-glutamyl-6-carboxy-L-lysyl-D-alanyl-D-alanine (R04617, EC 6.3.2.10). Catalysed by UDP-N-acetylmuramoyl-tripeptide--D-alanyl-D-alanine ligase: A6768_15045.
* UDP-N-acetylmuramoyl-L-alanyl-D-glutamyl-6-carboxy-L-lysyl-D-alanyl-D-alanine + di-trans,poly-cis-Undecaprenyl phosphate => Undecaprenyl-diphospho-N-acetylmuramoyl-L-alanyl-D-glutamyl-meso-2,6-diaminopimeloyl-D-alanyl-D-alanine. UDP-N-acetylmuramoyl-L-alanyl-D-glutamyl-6-carboxy-L-lysyl-D-alanyl-D-alanine + di-trans,poly-cis-Undecaprenyl phosphate <=> UMP + Undecaprenyl-diphospho-N-acetylmuramoyl-L-alanyl-D-glutamyl-meso-2,6-diaminopimeloyl-D-alanyl-D-alanine (R05630, EC 2.7.8.13). Catalysed by phospho-N-acetylmuramoyl-pentapeptide-transferase: A6768_15040.
* Undecaprenyl-diphospho-N-acetylmuramoyl-L-alanyl-D-glutamyl-meso-2,6-diaminopimeloyl-D-alanyl-D-alanine => Undecaprenyl-diphospho-N-acetylmuramoyl-(N-acetylglucosamine)-L-alanyl-D-glutamyl-meso-2,6-diaminopimeloyl-D-alanyl-D-alanine. Undecaprenyl-diphospho-N-acetylmuramoyl-L-alanyl-D-glutamyl-meso-2,6-diaminopimeloyl-D-alanyl-D-alanine + UDP-N-acetyl-alpha-D-glucosamine <=> Undecaprenyl-diphospho-N-acetylmuramoyl-(N-acetylglucosamine)-L-alanyl-D-glutamyl-meso-2,6-diaminopimeloyl-D-alanyl-D-alanine + UDP (R05032, EC 2.4.1.227). Catalysed by UDP-N-acetylglucosamine--N-acetylmuramyl-(pentapeptide) pyrophosphoryl-undecaprenol N-acetylglucosamine transferase: murG.
* UDP-N-acetyl-3-(1-carboxyvinyl)-D-glucosamine => UDP-N-acetylmuramate. UDP-N-acetylmuramate + NADP+ <=> UDP-N-acetyl-3-(1-carboxyvinyl)-D-glucosamine + NADPH + H+ (R03192, EC 1.3.1.98). Catalysed by UDP-N-acetylmuramate dehydrogenase: A6768_15010.
* D-Alanine <=> D-Alanyl-D-alanine. ATP + 2 D-Alanine <=> ADP + Orthophosphate + D-Alanyl-D-alanine (R01150, EC 6.3.2.4). Catalysed by D-alanine-D-alanine ligase: A6768_15005, A6768_16450, A6768_25375.
* trans,trans-Farnesyl diphosphate => di-trans,poly-cis-Undecaprenyl diphosphate. trans,trans-Farnesyl diphosphate + 8 Isopentenyl diphosphate <=> di-trans,poly-cis-Undecaprenyl diphosphate + 8 Diphosphate (R06447, EC 2.5.1.31). Catalysed by undecaprenyl diphosphate synthase: A6768_02555.
* di-trans,poly-cis-Undecaprenyl diphosphate => di-trans,poly-cis-Undecaprenyl phosphate. di-trans,poly-cis-Undecaprenyl diphosphate + H2O <=> di-trans,poly-cis-Undecaprenyl phosphate + Orthophosphate (R05627, EC 3.6.1.27). Catalysed by undecaprenyl-diphosphatase: A6768_23785, uppP (A6768_25035).

Other genes on the map
* A6768_10595: monofunctional biosynthetic peptidoglycan transglycosylase [K03814; EC 2.4.99.28]
* A6768_06125: penicillin-binding protein [K05366; EC 2.4.99.28, 3.4.16.4]
* A6768_21095: penicillin-binding protein [K05366; EC 2.4.99.28, 3.4.16.4]
* A6768_24590: penicillin-binding protein [K05366; EC 2.4.99.28, 3.4.16.4]
* A6768_15030: cell division protein FtsW [K03588; EC 2.4.99.28]
* A6768_05975: rod shape-determining protein RodA [K05837; EC 2.4.99.28]
* mrdA (A6768_05980): penicillin-binding protein 2 [K05515; EC 3.4.16.4]
* A6768_15055: peptidoglycan glycosyltransferase [K03587; EC 3.4.16.4]
* A6768_07160: D-alanyl-D-alanine carboxypeptidase [K07258; EC 3.4.16.4]
